Ligand: NCAM1
Organism: Macaca mulatta

Receptors in cell-cell communication lists:
1. CNTN1: listed by ConnectomeDB2025; inferred from the human pair; PMID 12139915
2. CNTN2: listed by ConnectomeDB2025; inferred from the human pair; PMID 12139915, 8663515
3. FGFR1: listed by ConnectomeDB2025; inferred from the human pair; PMID 12121226
4. FGFR2: listed by ConnectomeDB2025; inferred from the human pair; PMID 12121226
5. NCAM1: listed by ConnectomeDB2025; inferred from the human pair; PMID 15118102, 16510522
6. ROBO1: listed by ConnectomeDB2025; inferred from the human pair; PMID 16226035
7. ROBO3: listed by ConnectomeDB2025; inferred from the human pair; PMID 16226035
8. SIGLEC11: listed by ConnectomeDB2025; inferred from the human pair; PMID 20203208